Organism: Lactuca sativa
Source: MapMan bin assignment (PLAZA 5.0)

Factor (1):
Lsat_1_v5_gn_4_152020

Factor (1):
Lsat_1_v5_gn_8_24161

MapMan bin: Protein biosynthesis > ribosome biogenesis > small ribosomal subunit (SSU) > SSU processome > pre-40S ribosomal subunit nuclear assembly > UtpC module
Identifier: 17.1.3.2.1.4
Parent bin: Protein biosynthesis > ribosome biogenesis > small ribosomal subunit (SSU) > SSU processome > pre-40S ribosomal subunit nuclear assembly
Child terms with annotated genes: Protein biosynthesis > ribosome biogenesis > small ribosomal subunit (SSU) > SSU processome > pre-40S ribosomal subunit nuclear assembly > UtpC module > assembly factor (UTP22) (1); Protein biosynthesis > ribosome biogenesis > small ribosomal subunit (SSU) > SSU processome > pre-40S ribosomal subunit nuclear assembly > UtpC module > assembly factor (RRP7) (1)
